A KEGG organism pathway
Organism: Drosophila miranda (Eukaryotes > Animals > Insects > Diptera)
The steps and any description are KEGG's general ones. This genome's genes are matched to them by orthology.

[Interactions and regulation (reference wiring, genes placed by orthology)]
* ds indirectly activates the complex of kibra + Mer.
* ft indirectly activates the complex of kibra + Mer.
* dco indirectly activates the complex of kibra + Mer.
* kibra indirectly activates the complex of sav + 108159337 [STK3]/117187752 [STK3].
* Rassf inhibits 108159337 [STK3]/117187752 [STK3].
* 108159337 [STK3]/117187752 [STK3] activates wts and mats by phosphorylation.
* wts inhibits yki/108160392 [YAP1] by phosphorylation.
* jub inhibits sav and wts.
* yki/108160392 [YAP1] binds scalloped.
* ds indirectly activates the complex of kibra + Mer + ex.
* ft indirectly activates the complex of kibra + Mer + ex.
* dco indirectly activates the complex of kibra + Mer + ex.
* kibra indirectly activates the complex of sav + 108159337 [STK3]/117187752 [STK3].
* wts inhibits yki/108160392 [YAP1].
* Pak3/Pak indirectly activates scalloped.

[Genes]
* ds (108163037): protein dachsous [K16507]
* ft (108161753): cadherin-related tumor suppressor [K16669]
* dco (108156375): discs overgrown protein kinase [K08960; EC 2.7.11.1]
* Mer (108164576): moesin/ezrin/radixin homolog 2 [K16684]
* kibra (108154887): protein kibra isoform X1 [K16685]
* 108159337: serine/threonine-protein kinase hippo [K04412]
* 117187752: serine/threonine-protein kinase hippo-like [K04412]
* sav (108154192): scaffold protein salvador [K16686]
* wts (108156242): serine/threonine-protein kinase Warts [K08791; EC 2.7.11.1]
* mats (108156978): MOB kinase activator-like 1 [K06685]
* jub (108161142): LIM domain-containing protein jub isoform X3 [K16682]
* 108160392: transcriptional coactivator yorkie isoform X1 [K16687]
* yki (117188085): transcriptional coactivator yorkie isoform X1 [K16687]
* scalloped (117186769): protein scalloped isoform X1 [K09448]
* ex (108162085): protein expanded [K16683]
* Rassf (108156791): serine-rich adhesin for platelets [K09851]
* Pak3 (108155098): serine/threonine-protein kinase PAK 2 [K04409; EC 2.7.11.1]
* Pak (108156699): serine/threonine-protein kinase PAK 1 [K04409; EC 2.7.11.1]

The pathway described above: Hippo signaling pathway - multiple species - Drosophila miranda
KEGG pathway dmn04392
Class: Environmental Information Processing > Signal transduction
